MapMan bin: External stimuli response > pathogen > pattern-triggered immunity (PTI) network > fungal elicitor response
Species: Davidia involucrata
Database: MapMan bin assignment (PLAZA 5.0)
Identifier: 26.9.1.2
Parent bin: External stimuli response > pathogen > pattern-triggered immunity (PTI) network
Child terms with annotated genes: External stimuli response > pathogen > pattern-triggered immunity (PTI) network > fungal elicitor response > CERK1-LYK5 chitin receptor complex (3); External stimuli response > pathogen > pattern-triggered immunity (PTI) network > fungal elicitor response > chitin receptor protein kinase (CEBiP) (1); External stimuli response > pathogen > pattern-triggered immunity (PTI) network > fungal elicitor response > protein kinase (PBL27/RLCK185) (1)

External stimuli response > pathogen > pattern-triggered immunity (PTI) network > fungal elicitor response > CERK1-LYK5 chitin receptor complex (3):
- Dinv13932
- Dinv20099
- Dinv33353

External stimuli response > pathogen > pattern-triggered immunity (PTI) network > fungal elicitor response > chitin receptor protein kinase (CEBiP) (1):
Dinv14160

External stimuli response > pathogen > pattern-triggered immunity (PTI) network > fungal elicitor response > protein kinase (PBL27/RLCK185) (1):
- Dinv31379
